# Protein biosynthesis > ribosome biogenesis > small ribosomal subunit (SSU) > SSU proteome > component RPS9

Organism: Daucus carota
Source: MapMan bin assignment (PLAZA 5.0)

Genes assigned to this bin (3):
- DCAR_025372
- DCAR_027405
- DCAR_006732

Identifier: 17.1.3.1.10
Parent bin: Protein biosynthesis > ribosome biogenesis > small ribosomal subunit (SSU) > SSU proteome
